UDP-N-acetyl-alpha-D-glucosamine biosynthesis in Streptomyces viridochromogenes DSM 40736

Class: Nucleotide-sugar biosynthesis. Proteins placed by automatic annotation (unreviewed entries).

Sub-pathway: UDP-N-acetyl-alpha-D-glucosamine from N-acetyl-alpha-D-glucosamine 1-phosphate
Step 1 of 1: UDP-N-acetylglucosamine diphosphorylase (EC 2.7.7.23); glucosamine-1-phosphate N-acetyltransferase (EC 2.3.1.157). Genes: glmU (SSQG_03208, D9XFI7)
  N-acetyl-alpha-D-glucosamine 1-phosphate + UTP + H(+) = UDP-N-acetyl-alpha-D-glucosamine + diphosphate [RHEA:13509]
  alpha-D-glucosamine 1-phosphate + acetyl-CoA = N-acetyl-alpha-D-glucosamine 1-phosphate + CoA + H(+) [RHEA:13725]
